Fatty acid biosynthesis - Aquabacterium olei
KEGG pathway aon00061
Organism: Aquabacterium olei (Prokaryotes > Bacteria > Betaproteobacteria > Aquabacterium)
Genes are placed on KEGG's reference pathway by orthology. The organism may not use every step.
Class: Metabolism > Lipid metabolism

[Fatty acid biosynthesis, elongation (module M00083, complete in this genome)]
(1) Acetyl-[acyl-carrier protein] + Malonyl-[acyl-carrier protein] => Acetoacetyl-[acp]. Acetyl-[acyl-carrier protein] + Malonyl-[acyl-carrier protein] <=> Acetoacetyl-[acp] + CO2 + Acyl-carrier protein (R04355, EC 2.3.1.179). Catalysed by 3-oxoacyl-[acyl-carrier-protein] synthase II: fabF (DEH84_07450).
(2) Acetoacetyl-[acp] <=> (3R)-3-Hydroxybutanoyl-[acyl-carrier protein]. (3R)-3-Hydroxybutanoyl-[acyl-carrier protein] + NADP+ <=> Acetoacetyl-[acp] + NADPH + H+ (R04533, EC 1.1.1.100). Catalysed by 3-oxoacyl-[acyl-carrier protein] reductase: DEH84_09315, DEH84_14450, fabG (DEH84_07440).
(3) (3R)-3-Hydroxybutanoyl-[acyl-carrier protein] <=> But-2-enoyl-[acyl-carrier protein]. (3R)-3-Hydroxybutanoyl-[acyl-carrier protein] <=> But-2-enoyl-[acyl-carrier protein] + H2O (R04428, EC 4.2.1.59). Catalysed by 3-hydroxyacyl-[acyl-carrier-protein] dehydratase: fabZ (DEH84_07800).
(4) But-2-enoyl-[acyl-carrier protein] <=> Butyryl-[acp]. Butyryl-[acp] + NAD+ <=> But-2-enoyl-[acyl-carrier protein] + NADH + H+ (R04429, EC 1.3.1.9). Catalysed by enoyl-[acyl-carrier protein] reductase I: DEH84_17970, DEH84_06680. Alternatively: Butyryl-[acp] + NADP+ <=> But-2-enoyl-[acyl-carrier protein] + NADPH + H+ (R04430, EC 1.3.1.10). Catalysed by enoyl-[acyl-carrier protein] reductase I: DEH84_17970, DEH84_06680.
(5) Butyryl-[acp] + Malonyl-[acyl-carrier protein] => 3-Oxohexanoyl-[acp]. Butyryl-[acp] + Malonyl-[acyl-carrier protein] <=> 3-Oxohexanoyl-[acp] + CO2 + Acyl-carrier protein (R04952, EC 2.3.1.179). Catalysed by 3-oxoacyl-[acyl-carrier-protein] synthase II: fabF.
(6) 3-Oxohexanoyl-[acp] <=> (3R)-3-Hydroxyhexanoyl-[acyl-carrier protein]. (3R)-3-Hydroxyhexanoyl-[acyl-carrier protein] + NADP+ <=> 3-Oxohexanoyl-[acp] + NADPH + H+ (R04953, EC 1.1.1.100). Catalysed by 3-oxoacyl-[acyl-carrier protein] reductase: DEH84_09315, DEH84_14450, fabG.
(7) (3R)-3-Hydroxyhexanoyl-[acyl-carrier protein] <=> trans-Hex-2-enoyl-[acp]. (3R)-3-Hydroxyhexanoyl-[acyl-carrier protein] <=> trans-Hex-2-enoyl-[acp] + H2O (R04954, EC 4.2.1.59). Catalysed by 3-hydroxyacyl-[acyl-carrier-protein] dehydratase: fabZ.
(8) trans-Hex-2-enoyl-[acp] <=> Hexanoyl-[acp]. Hexanoyl-[acp] + NAD+ <=> trans-Hex-2-enoyl-[acp] + NADH + H+ (R04955, EC 1.3.1.9). Catalysed by enoyl-[acyl-carrier protein] reductase I: DEH84_17970, DEH84_06680. Alternatively: Hexanoyl-[acp] + NADP+ <=> trans-Hex-2-enoyl-[acp] + NADPH + H+ (R04956, EC 1.3.1.10). Catalysed by enoyl-[acyl-carrier protein] reductase I: DEH84_17970, DEH84_06680.
(9) Hexanoyl-[acp] + Malonyl-[acyl-carrier protein] => 3-Oxooctanoyl-[acp]. Hexanoyl-[acp] + Malonyl-[acyl-carrier protein] <=> 3-Oxooctanoyl-[acp] + CO2 + Acyl-carrier protein (R04957, EC 2.3.1.179). Catalysed by 3-oxoacyl-[acyl-carrier-protein] synthase II: fabF.
(10) 3-Oxooctanoyl-[acp] <=> (3R)-3-Hydroxyoctanoyl-[acyl-carrier protein]. (3R)-3-Hydroxyoctanoyl-[acyl-carrier protein] + NADP+ <=> 3-Oxooctanoyl-[acp] + NADPH + H+ (R04536, EC 1.1.1.100). Catalysed by 3-oxoacyl-[acyl-carrier protein] reductase: DEH84_09315, DEH84_14450, fabG.
(11) (3R)-3-Hydroxyoctanoyl-[acyl-carrier protein] <=> trans-Oct-2-enoyl-[acp]. (3R)-3-Hydroxyoctanoyl-[acyl-carrier protein] <=> trans-Oct-2-enoyl-[acp] + H2O (R04537, EC 4.2.1.59). Catalysed by 3-hydroxyacyl-[acyl-carrier-protein] dehydratase: fabZ.
(12) trans-Oct-2-enoyl-[acp] <=> Octanoyl-[acp]. Octanoyl-[acp] + NAD+ <=> trans-Oct-2-enoyl-[acp] + NADH + H+ (R04958, EC 1.3.1.9). Catalysed by enoyl-[acyl-carrier protein] reductase I: DEH84_17970, DEH84_06680. Alternatively: Octanoyl-[acp] + NADP+ <=> trans-Oct-2-enoyl-[acp] + NADPH + H+ (R04959, EC 1.3.1.10). Catalysed by enoyl-[acyl-carrier protein] reductase I: DEH84_17970, DEH84_06680.
(13) Octanoyl-[acp] + Malonyl-[acyl-carrier protein] => 3-Oxodecanoyl-[acp]. Octanoyl-[acp] + Malonyl-[acyl-carrier protein] <=> 3-Oxodecanoyl-[acp] + CO2 + Acyl-carrier protein (R04960, EC 2.3.1.179). Catalysed by 3-oxoacyl-[acyl-carrier-protein] synthase II: fabF.
(14) 3-Oxodecanoyl-[acp] <=> (3R)-3-Hydroxydecanoyl-[acyl-carrier protein]. (3R)-3-Hydroxydecanoyl-[acyl-carrier protein] + NADP+ <=> 3-Oxodecanoyl-[acp] + NADPH (R04534, EC 1.1.1.100). Catalysed by 3-oxoacyl-[acyl-carrier protein] reductase: DEH84_09315, DEH84_14450, fabG.
(15) (3R)-3-Hydroxydecanoyl-[acyl-carrier protein] <=> trans-Dec-2-enoyl-[acp]. (3R)-3-Hydroxydecanoyl-[acyl-carrier protein] <=> trans-Dec-2-enoyl-[acp] + H2O (R04535, EC 4.2.1.59). Catalysed by 3-hydroxyacyl-[acyl-carrier-protein] dehydratase: fabZ.
(16) trans-Dec-2-enoyl-[acp] <=> Decanoyl-[acp]. Decanoyl-[acp] + NAD+ <=> trans-Dec-2-enoyl-[acp] + NADH + H+ (R04961, EC 1.3.1.9). Catalysed by enoyl-[acyl-carrier protein] reductase I: DEH84_17970, DEH84_06680. Alternatively: Decanoyl-[acp] + NADP+ <=> trans-Dec-2-enoyl-[acp] + NADPH + H+ (R04962, EC 1.3.1.10). Catalysed by enoyl-[acyl-carrier protein] reductase I: DEH84_17970, DEH84_06680.
(17) Decanoyl-[acp] + Malonyl-[acyl-carrier protein] => 3-Oxododecanoyl-[acp]. Decanoyl-[acp] + Malonyl-[acyl-carrier protein] <=> 3-Oxododecanoyl-[acp] + CO2 + Acyl-carrier protein (R04963, EC 2.3.1.179). Catalysed by 3-oxoacyl-[acyl-carrier-protein] synthase II: fabF.
(18) 3-Oxododecanoyl-[acp] <=> (3R)-3-Hydroxydodecanoyl-[acyl-carrier protein]. (3R)-3-Hydroxydodecanoyl-[acyl-carrier protein] + NADP+ <=> 3-Oxododecanoyl-[acp] + NADPH + H+ (R04964, EC 1.1.1.100). Catalysed by 3-oxoacyl-[acyl-carrier protein] reductase: DEH84_09315, DEH84_14450, fabG.
(19) (3R)-3-Hydroxydodecanoyl-[acyl-carrier protein] <=> trans-Dodec-2-enoyl-[acp]. (3R)-3-Hydroxydodecanoyl-[acyl-carrier protein] <=> trans-Dodec-2-enoyl-[acp] + H2O (R04965, EC 4.2.1.59). Catalysed by 3-hydroxyacyl-[acyl-carrier-protein] dehydratase: fabZ.
(20) trans-Dodec-2-enoyl-[acp] <=> Dodecanoyl-[acyl-carrier protein]. Dodecanoyl-[acyl-carrier protein] + NAD+ <=> trans-Dodec-2-enoyl-[acp] + NADH + H+ (R04724, EC 1.3.1.9). Catalysed by enoyl-[acyl-carrier protein] reductase I: DEH84_17970, DEH84_06680. Alternatively: Dodecanoyl-[acyl-carrier protein] + NADP+ <=> trans-Dodec-2-enoyl-[acp] + NADPH + H+ (R04725, EC 1.3.1.10). Catalysed by enoyl-[acyl-carrier protein] reductase I: DEH84_17970, DEH84_06680.
(21) Dodecanoyl-[acyl-carrier protein] + Malonyl-[acyl-carrier protein] => 3-Oxotetradecanoyl-[acp]. Dodecanoyl-[acyl-carrier protein] + Malonyl-[acyl-carrier protein] <=> 3-Oxotetradecanoyl-[acp] + CO2 + Acyl-carrier protein (R04726, EC 2.3.1.179). Catalysed by 3-oxoacyl-[acyl-carrier-protein] synthase II: fabF.
(22) 3-Oxotetradecanoyl-[acp] <=> (3R)-3-Hydroxytetradecanoyl-[acyl-carrier protein]. (3R)-3-Hydroxytetradecanoyl-[acyl-carrier protein] + NADP+ <=> 3-Oxotetradecanoyl-[acp] + NADPH + H+ (R04566, EC 1.1.1.100). Catalysed by 3-oxoacyl-[acyl-carrier protein] reductase: DEH84_09315, DEH84_14450, fabG.
(23) (3R)-3-Hydroxytetradecanoyl-[acyl-carrier protein] <=> trans-Tetradec-2-enoyl-[acp]. (3R)-3-Hydroxytetradecanoyl-[acyl-carrier protein] <=> trans-Tetradec-2-enoyl-[acp] + H2O (R04568, EC 4.2.1.59). Catalysed by 3-hydroxyacyl-[acyl-carrier-protein] dehydratase: fabZ.
(24) trans-Tetradec-2-enoyl-[acp] <=> Tetradecanoyl-[acp]. Tetradecanoyl-[acp] + NAD+ <=> trans-Tetradec-2-enoyl-[acp] + NADH + H+ (R04966, EC 1.3.1.9). Catalysed by enoyl-[acyl-carrier protein] reductase I: DEH84_17970, DEH84_06680. Alternatively: Tetradecanoyl-[acp] + NADP+ <=> trans-Tetradec-2-enoyl-[acp] + NADPH + H+ (R04967, EC 1.3.1.10). Catalysed by enoyl-[acyl-carrier protein] reductase I: DEH84_17970, DEH84_06680.
(25) Tetradecanoyl-[acp] + Malonyl-[acyl-carrier protein] => 3-Oxohexadecanoyl-[acp]. Tetradecanoyl-[acp] + Malonyl-[acyl-carrier protein] <=> 3-Oxohexadecanoyl-[acp] + CO2 + Acyl-carrier protein (R04968, EC 2.3.1.179). Catalysed by 3-oxoacyl-[acyl-carrier-protein] synthase II: fabF.
(26) 3-Oxohexadecanoyl-[acp] <=> (3R)-3-Hydroxypalmitoyl-[acyl-carrier protein]. (3R)-3-Hydroxypalmitoyl-[acyl-carrier protein] + NADP+ <=> 3-Oxohexadecanoyl-[acp] + NADPH + H+ (R04543, EC 1.1.1.100). Catalysed by 3-oxoacyl-[acyl-carrier protein] reductase: DEH84_09315, DEH84_14450, fabG.
(27) (3R)-3-Hydroxypalmitoyl-[acyl-carrier protein] <=> trans-Hexadec-2-enoyl-[acp]. (3R)-3-Hydroxypalmitoyl-[acyl-carrier protein] <=> trans-Hexadec-2-enoyl-[acp] + H2O (R04544, EC 4.2.1.59). Catalysed by 3-hydroxyacyl-[acyl-carrier-protein] dehydratase: fabZ.
(28) trans-Hexadec-2-enoyl-[acp] <=> Hexadecanoyl-[acp]. Hexadecanoyl-[acp] + NAD+ <=> trans-Hexadec-2-enoyl-[acp] + NADH + H+ (R04969, EC 1.3.1.9). Catalysed by enoyl-[acyl-carrier protein] reductase I: DEH84_17970, DEH84_06680. Alternatively: Hexadecanoyl-[acp] + NADP+ <=> trans-Hexadec-2-enoyl-[acp] + NADPH + H+ (R04970, EC 1.3.1.10). Catalysed by enoyl-[acyl-carrier protein] reductase I: DEH84_17970, DEH84_06680.

[Fatty acid biosynthesis, initiation (module M00082, complete in this genome)]
(1) Acetyl-CoA <=> Malonyl-CoA. ATP + Acetyl-CoA + HCO3- <=> ADP + Orthophosphate + Malonyl-CoA (R00742, EC 6.4.1.2). Catalysed by acetyl-CoA carboxylase, biotin carboxylase subunit: accC (DEH84_14890); acetyl-CoA carboxylase carboxyl transferase subunit alpha: DEH84_06610; acetyl-CoA carboxylase carboxyl transferase subunit beta: DEH84_12190; acetyl-CoA carboxylase biotin carboxyl carrier protein: DEH84_14885.
(2) Malonyl-CoA => Malonyl-[acyl-carrier protein]. Malonyl-CoA + Acyl-carrier protein <=> CoA + Malonyl-[acyl-carrier protein] (R01626, EC 2.3.1.39). Catalysed by [acyl-carrier-protein] S-malonyltransferase: fabD (DEH84_07435).
(3) From the substrate of step 1: Acetyl-CoA => Acetyl-[acyl-carrier protein]. Reaction R01624. No gene is listed for this step.
(4) Acetyl-[acyl-carrier protein] + Malonyl-[acyl-carrier protein] => Acetoacetyl-[acp]. Reaction R04355 (fabF), as in step 1 of module M00083.
- Alternative to steps 3-4: Acetyl-CoA + Malonyl-[acyl-carrier protein] => Acetoacetyl-[acp]. Acetyl-CoA + Malonyl-[acyl-carrier protein] <=> Acetoacetyl-[acp] + CoA + CO2 (R10707, EC 2.3.1.180). Catalysed by 3-oxoacyl-[acyl-carrier-protein] synthase III: DEH84_07430.

[Further reactions]
- Hexadecanoic acid => Palmitoyl-CoA. ATP + Hexadecanoic acid + CoA <=> AMP + Palmitoyl-CoA + Diphosphate (R01280, EC 6.2.1.3). Catalysed by long-chain-fatty-acid---CoA ligase: DEH84_16430, DEH84_03490, DEH84_13560, DEH84_09300, DEH84_01670, DEH84_18780.
- Acyl-[acyl-carrier protein] + Malonyl-[acyl-carrier protein] => 3-Oxoacyl-[acyl-carrier protein]. Acyl-[acyl-carrier protein] + Malonyl-[acyl-carrier protein] <=> 3-Oxoacyl-[acyl-carrier protein] + CO2 + Acyl-carrier protein (R02768, EC 2.3.1.179). Catalysed by 3-oxoacyl-[acyl-carrier-protein] synthase II: fabF.
- 3-Oxoacyl-[acyl-carrier protein] <=> (3R)-3-Hydroxyacyl-[acyl-carrier protein]. (3R)-3-Hydroxyacyl-[acyl-carrier protein] + NADP+ <=> 3-Oxoacyl-[acyl-carrier protein] + NADPH + H+ (R02767, EC 1.1.1.100). Catalysed by 3-oxoacyl-[acyl-carrier protein] reductase: DEH84_09315, DEH84_14450, fabG.
- (3R)-3-Hydroxyacyl-[acyl-carrier protein] <=> trans-2,3-Dehydroacyl-[acyl-carrier protein]. (3R)-3-Hydroxyacyl-[acyl-carrier protein] <=> trans-2,3-Dehydroacyl-[acyl-carrier protein] + H2O (R10208, EC 4.2.1.59). Catalysed by 3-hydroxyacyl-[acyl-carrier-protein] dehydratase: fabZ.
- trans-2,3-Dehydroacyl-[acyl-carrier protein] <=> Acyl-[acyl-carrier protein]. Acyl-[acyl-carrier protein] + NAD+ <=> trans-2,3-Dehydroacyl-[acyl-carrier protein] + NADH + H+ (R01403, EC 1.3.1.9). Catalysed by enoyl-[acyl-carrier protein] reductase I: DEH84_17970, DEH84_06680.
- trans-2,3-Dehydroacyl-[acyl-carrier protein] <=> Acyl-[acyl-carrier protein]. Acyl-[acyl-carrier protein] + NADP+ <=> trans-2,3-Dehydroacyl-[acyl-carrier protein] + NADPH + H+ (R01404, EC 1.3.1.10). Catalysed by enoyl-[acyl-carrier protein] reductase I: DEH84_17970, DEH84_06680.
- Hexadecanoyl-[acp] + Malonyl-[acyl-carrier protein] => 3-Oxostearoyl-[acp]. Hexadecanoyl-[acp] + Malonyl-[acyl-carrier protein] <=> 3-Oxostearoyl-[acp] + Acyl-carrier protein + CO2 (R07762, EC 2.3.1.179). Catalysed by 3-oxoacyl-[acyl-carrier-protein] synthase II: fabF.
- 3-Oxostearoyl-[acp] <=> (3R)-3-Hydroxyoctadecanoyl-[acyl-carrier protein]. 3-Oxostearoyl-[acp] + NADPH + H+ <=> (3R)-3-Hydroxyoctadecanoyl-[acyl-carrier protein] + NADP+ (R07763, EC 1.1.1.100). Catalysed by 3-oxoacyl-[acyl-carrier protein] reductase: DEH84_09315, DEH84_14450, fabG.
- (3R)-3-Hydroxyoctadecanoyl-[acyl-carrier protein] <=> (2E)-Octadecenoyl-[acp]. (3R)-3-Hydroxyoctadecanoyl-[acyl-carrier protein] <=> (2E)-Octadecenoyl-[acp] + H2O (R07764, EC 2.3.1.-, 4.2.1.-). Catalysed by 3-hydroxyacyl-[acyl-carrier-protein] dehydratase: fabZ.
- (2E)-Octadecenoyl-[acp] <=> Octadecanoyl-[acyl-carrier protein]. (2E)-Octadecenoyl-[acp] + NADH + H+ <=> Octadecanoyl-[acyl-carrier protein] + NAD+ (R07765, EC 1.3.1.9). Catalysed by enoyl-[acyl-carrier protein] reductase I: DEH84_17970, DEH84_06680.
- Long-chain fatty acid => Long-chain acyl-CoA. ATP + Long-chain fatty acid + CoA <=> AMP + Diphosphate + Long-chain acyl-CoA (R00390, EC 6.2.1.3). Catalysed by long-chain-fatty-acid---CoA ligase: DEH84_16430, DEH84_03490, DEH84_13560, DEH84_09300, DEH84_01670, DEH84_18780.

[Other genes on the map]
- DEH84_07445: acyl carrier protein [K02078]

[Modules complete in this genome]
- beta-Oxidation, acyl-CoA synthesis (M00086)
- Fatty acid biosynthesis, initiation (M00082)
- Fatty acid biosynthesis, elongation (M00083)
